Nucleotide Salvage Pathway in Acinetobacter celticus ANC 4603
Subsystem of EMBL GEMs Acinetobacter celticus ANC 4603, a genome-scale metabolic model of Acinetobacter celticus ANC 4603. It holds 78 reactions and 48 genes.
The model file names no subsystems; reactions are grouped by the subsystem or pathway that their identifiers have in BiGG, VMH, KEGG or MetaCyc, so a group may be only a fragment of its pathway.

1. Adenylate kinase (ADK1), EC 2.7.4.3
   AMP + ATP ⇌ 2 ADP  (cytosol)
   Genes: WP_068888640.1

2. Adentylate kinase (GTP) (ADK3), EC 2.7.4.4
   AMP + GTP ⇌ ADP + GDP  (cytosol)
   Genes: WP_068888640.1

3. Adenylate cyclase (ADNCYC), EC 4.6.1.1
   ATP → CAMP + Diphosphate  (cytosol)
   Genes: WP_068889525.1

4. 3',5'-cyclic-nucleotide phosphodiesterase (PDE1), EC 3.1.4.53
   CAMP + H2O → AMP + H+  (cytosol)
   Genes: WP_068888330.1 or WP_068889291.1

5. ADPribose diphosphatase (ADPRDP), EC 3.6.1.13
   ADPribose + H2O → AMP + 2 H+ + Alpha-D-Ribose 5-phosphate  (cytosol)
   Genes: WP_068889289.1 or WP_068889722.1

6. Adenine phosphoribosyltransferase (ADPT), EC 2.4.2.8
   Adenine + 5-Phospho-alpha-D-ribose 1-diphosphate → AMP + Diphosphate  (cytosol)
   Genes: WP_068888730.1

7. Ap4A synthetase (AP4AS), EC 2.7.7
   2 ATP + H+ → P1,P4-Bis(5'-adenosyl) tetraphosphate + Diphosphate  (cytosol)

8. Ap4A hydrolase (AP4AH), EC 3.6.1.41
   P1,P4-Bis(5'-adenosyl) tetraphosphate + H2O → 2 ADP + 2 H+  (cytosol)
   Genes: WP_068885957.1 or WP_068886064.1

9. ATP amine hydrolysis (spontaneous) (ATPHs), EC 3.5.4.18
   ATP + H+ + H2O → ITP + Ammonium  (cytosol)
   Genes: none (spontaneous)

10. Adentylate kinase (ITP) (ADK4)
   AMP + ITP ⇌ ADP + IDP  (cytosol)
   Genes: WP_068888640.1

11. Nucleoside-triphosphatase (ITP) (NTP10), EC 3.6.1.5
   H2O + ITP → H+ + IDP + Phosphate  (cytosol)
   Genes: WP_068885452.1

12. Nucleoside triphosphate pyrophosphorylase (itp) (NTPP9), EC 3.6.1.8
   H2O + ITP → H+ + IMP + Diphosphate  (cytosol)
   Genes: WP_068885420.1 or WP_068885485.1

13. 5'-nucleotidase (IMP) (NTD11), EC 3.1.3.5
   H2O + IMP → Inosine + Phosphate  (cytosol)
   Genes: WP_068886288.1

14. Purine-nucleoside phosphorylase (Inosine) (PUNP5), EC 2.4.2.15
   Inosine + Phosphate ⇌ Hypoxanthine + Alpha-D-Ribose 1-phosphate  (cytosol)

15. Hypoxanthine phosphoribosyltransferase (Hypoxanthine) (HXPRT), EC 2.4.2.8
   Hypoxanthine + 5-Phospho-alpha-D-ribose 1-diphosphate → IMP + Diphosphate  (cytosol)
   Genes: WP_068886133.1

16. Purine-nucleoside phosphorylase (Deoxyinosine) (PUNP6), EC 2.4.2.4
   Deoxyinosine + Phosphate ⇌ 2-Deoxy-D-ribose 1-phosphate + Hypoxanthine  (cytosol)

17. Deoxyuridine phosphorylase (DURIPP), EC 2.4.2.4
   Deoxyuridine + Phosphate ⇌ 2-Deoxy-D-ribose 1-phosphate + Uracil  (cytosol)

18. Thymidine phosphorylase (TMDPP), EC 2.4.2.4
   Phosphate + Thymidine ⇌ 2-Deoxy-D-ribose 1-phosphate + Thymine  (cytosol)

19. Uracil phosphoribosyltransferase (UPPRT), EC 2.4.2.9
   5-Phospho-alpha-D-ribose 1-diphosphate + Uracil → Diphosphate + UMP  (cytosol)
   Genes: WP_068886715.1

20. 5'-nucleotidase (UMP) (NTD2), EC 3.1.3.5
   H2O + UMP → Phosphate + Uridine  (cytosol)
   Genes: WP_068886288.1

21. Uridine kinase  ATPUridine (URIK1), EC 2.7.1.48
   ATP + Uridine → ADP + H+ + UMP  (cytosol)

22. UMP kinase (UMPK), EC 2.7.4.4
   ATP + UMP ⇌ ADP + UDP  (cytosol)
   Genes: WP_068888108.1 or WP_068888452.1

23. Cytosine deaminase (CSND), EC 3.5.4.1
   Cytosine + H+ + H2O → Ammonium + Uracil  (cytosol)
   Genes: WP_068888455.1

24. Cytidylate kinase (CMP) (CYTK1), EC 2.7.4.25
   ATP + CMP ⇌ ADP + CDP  (cytosol)
   Genes: WP_068888452.1

25. Nucleoside-diphosphate kinase (ATP:CDP) (NDPK3), EC 2.7.4.6
   ATP + CDP ⇌ ADP + CTP  (cytosol)
   Genes: WP_068885430.1 or WP_068888640.1

26. Nucleoside-triphosphatase (CTP) (NTP5), EC 3.6.1.5
   CTP + H2O → CDP + H+ + Phosphate  (cytosol)
   Genes: WP_068885452.1

27. Ribonucleoside-diphosphate reductase (CDP) (RNDR3), EC 1.17.4.1
   CDP + Reduced thioredoxin → DCDP + H2O + Oxidized thioredoxin  (cytosol)
   Genes: WP_068885391.1 or WP_068889009.1 or (WP_068886747.1 and WP_068886749.1)

28. Cytidylate kinase (dCMP) (CYTK2), EC 2.7.4.25
   ATP + DCMP ⇌ ADP + DCDP  (cytosol)
   Genes: WP_068888452.1

29. Nucleoside-diphosphate kinase (ATP:dCDP) (NDPK7), EC 2.7.4.6
   ATP + DCDP ⇌ ADP + DCTP  (cytosol)
   Genes: WP_068885430.1 or WP_068888640.1

30. DCTP deaminase (DCTPD), EC 3.5.4.13
   DCTP + H+ + H2O → DUTP + Ammonium  (cytosol)
   Genes: WP_068886662.1

31. DUTP diphosphatase (DUTPDP), EC 3.6.1.23
   DUTP + H2O → DUMP + H+ + Diphosphate  (cytosol)
   Genes: WP_068886100.1

32. Thymidylate synthase (TMDS), EC 2.1.1.45
   DUMP + 5,10-Methylenetetrahydrofolate → 7,8-Dihydrofolate + DTMP  (cytosol)
   Genes: WP_068885495.1 or WP_068887554.1

33. DTMP kinase (DTMPK), EC 2.7.4.9
   ATP + DTMP ⇌ ADP + DTDP  (cytosol)
   Genes: WP_068887257.1

34. Nucleoside-diphosphate kinase (ATP:dTDP) (NDPK4), EC 2.7.4.6
   ATP + DTDP ⇌ ADP + DTTP  (cytosol)
   Genes: WP_068885430.1 or WP_068888640.1

35. Nucleoside triphosphate pyrophosphorylase (dttp) (NTPP7), EC 3.6.1.19
   DTTP + H2O → DTMP + H+ + Diphosphate  (cytosol)
   Genes: WP_068885420.1

36. 5'-nucleotidase (dTMP) (NTD5), EC 3.1.3.89
   DTMP + H2O → Phosphate + Thymidine  (cytosol)
   Genes: WP_068886288.1

37. Uridylate kinase (dUMP) (URIDK2r), EC 2.7.4.9
   ATP + DUMP ⇌ ADP + DUDP  (cytosol)
   Genes: WP_068887257.1 or WP_068888108.1

38. Nucleoside-diphosphate kinase (ATP:dUDP) (NDPK6), EC 2.7.4.6
   ATP + DUDP ⇌ ADP + DUTP  (cytosol)
   Genes: WP_068885430.1 or WP_068888640.1

39. Nucleoside triphosphate pyrophosphorylase (dctp) (NTPP3), EC 3.6.1.65
   DCTP + H2O → DCMP + H+ + Diphosphate  (cytosol)
   Genes: WP_068885420.1 or WP_068889889.1

40. 5'-nucleotidase (dCMP) (NTD3), EC 3.1.3.89
   DCMP + H2O → Deoxycytidine + Phosphate  (cytosol)
   Genes: WP_068886288.1

41. Nucleoside triphosphate pyrophosphorylase (ctp) (NTPP4), EC 3.6.1.8
   CTP + H2O → CMP + H+ + Diphosphate  (cytosol)
   Genes: WP_068885420.1 or WP_068889889.1

42. Diguanylate cyclase (DGUNC)
   2 GTP → 2 Diphosphate + Cyclic diguanosine monophosphate  (cytosol)
   Genes: WP_068885464.1 or WP_068885605.1 or WP_068885834.1 or WP_068885868.1 or WP_068886319.1 or WP_068886354.1 or WP_068886547.1 or WP_068887570.1 or WP_068888581.1 or WP_078055385.1

43. Deoxyuridine kinase (ATP:Deoxyuridine) (DURIK1), EC 2.7.1.21
   ATP + Deoxyuridine → ADP + DUMP + H+  (cytosol)

44. GTP amine hydrolysis (spontaneous) (GTPHs)
   GTP + H+ + H2O → Ammonium + XTP  (cytosol)
   Genes: none (spontaneous)

45. Nucleoside triphosphate pyrophosphorylase (xtp) (NTPP11), EC 3.6.1.66
   H2O + XTP → H+ + Diphosphate + Xanthosine 5'-phosphate  (cytosol)
   Genes: WP_068885485.1

46. 5'-nucleotidase (XMP) (NTD10), EC 3.1.3.5
   H2O + Xanthosine 5'-phosphate → Phosphate + Xanthosine  (cytosol)
   Genes: WP_068886288.1

47. Guanine deaminase (GUAD), EC 3.5.4.3
   Guanine + H+ + H2O → Ammonium + Xanthine  (cytosol)
   Genes: WP_068886132.1

48. Xanthine phosphoribosyltransferase (XPPT), EC 2.4.2.8
   5-Phospho-alpha-D-ribose 1-diphosphate + Xanthine → Diphosphate + Xanthosine 5'-phosphate  (cytosol)
   Genes: WP_068889802.1

49. Guanine phosphoribosyltransferase (GUAPRT), EC 2.4.2.8
   Guanine + 5-Phospho-alpha-D-ribose 1-diphosphate → GMP + Diphosphate  (cytosol)
   Genes: WP_068886133.1 or WP_068888730.1

50. Guanylate kinase (GMP:ATP) (GK1), EC 2.7.4.8
   ATP + GMP ⇌ ADP + GDP  (cytosol)
   Genes: WP_068889141.1

51. 5'-nucleotidase (GMP) (NTD9), EC 3.1.3.5
   GMP + H2O → Guanosine + Phosphate  (cytosol)
   Genes: WP_068886288.1

52. Guanosine kinase (GSNK), EC 2.7.1.73
   ATP + Guanosine → ADP + GMP + H+  (cytosol)

53. Linear diguanylate phosphodiesterase (LDGUNPD)
   H2O + 5-Phosphoguanylyl(3->5)guanosine → 2 GMP + H+  (cytosol)

54. Nucleoside-diphosphate kinase (ATP:GDP) (NDPK1), EC 2.7.4.6
   ATP + GDP ⇌ ADP + GTP  (cytosol)
   Genes: WP_068885430.1 or WP_068888640.1

55. Nucleoside-diphosphate kinase (ATP:UDP) (NDPK2), EC 2.7.4.6
   ATP + UDP ⇌ ADP + UTP  (cytosol)
   Genes: WP_068885430.1 or WP_068888640.1

56. Nucleoside triphosphate pyrophosphorylase (utp) (NTPP8), EC 3.6.1.8
   H2O + UTP → H+ + Diphosphate + UMP  (cytosol)
   Genes: WP_068885420.1

57. Nicotinate-nucleotide adenylyltransferase (NNATr), EC 2.7.7.18
   ATP + H+ + Nicotinate D-ribonucleotide ⇌ Deamino-NAD+ + Diphosphate  (cytosol)
   Genes: WP_068887674.1

58. 5'-nucleotidase (dIMP) (NTD12)
   DIMP + H2O → Deoxyinosine + Phosphate  (cytosol)
   Genes: WP_068886288.1

59. 5'-nucleotidase (CMP) (NTD4), EC 3.1.3.91
   CMP + H2O → Cytidine + Phosphate  (cytosol)
   Genes: WP_068886288.1

60. 5'-nucleotidase (AMP) (NTD7), EC 3.1.3.5
   AMP + H2O → Adenosine + Phosphate  (cytosol)
   Genes: WP_068886288.1

61. Adenosine deaminase (ADA), EC 3.5.4.4
   Adenosine + H+ + H2O → Inosine + Ammonium  (cytosol)
   Genes: WP_068887131.1

62. Adenosine kinase (ADNK1), EC 2.7.1.74
   Adenosine + ATP → ADP + AMP + H+  (cytosol)
   Genes: WP_068888640.1 or WP_068889498.1

63. Nucleoside-triphosphatase (GTP) (NTP3), EC 3.6.5.6
   GTP + H2O → GDP + H+ + Phosphate  (cytosol)
   Genes: WP_068885452.1

64. Nucleoside triphosphate pyrophosphorylase (gtp) (NTPP2), EC 3.6.1.8
   GTP + H2O → GMP + H+ + Diphosphate  (cytosol)
   Genes: WP_068885420.1 or WP_068887173.1 or WP_068889889.1

65. Nucleoside triphosphate pyrophosphorylase (atp) (NTPP6), EC 3.6.1.8
   ATP + H2O → AMP + H+ + Diphosphate  (cytosol)
   Genes: WP_068885420.1

66. Ribonucleoside-diphosphate reductase (ADP) (RNDR1), EC 1.17.4.1
   ADP + Reduced thioredoxin → DADP + H2O + Oxidized thioredoxin  (cytosol)
   Genes: WP_068885391.1 or WP_068889009.1 or (WP_068886747.1 and WP_068886749.1)

67. Deoxyadenylate kinase (DADK), EC 2.7.4.3
   ATP + DAMP ⇌ ADP + DADP  (cytosol)
   Genes: WP_068886356.1 or WP_068888640.1

68. Nucleoside-diphosphate kinase (ATP:dADP) (NDPK8), EC 2.7.4.6
   ATP + DADP ⇌ ADP + DATP  (cytosol)
   Genes: WP_068885430.1 or WP_068888640.1

69. Nucleoside triphosphate pyrophosphorylase (datp) (NTPP5), EC 3.6.1.19
   DATP + H2O → DAMP + H+ + Diphosphate  (cytosol)
   Genes: WP_068885420.1

70. 5'-nucleotidase (dAMP) (NTD6), EC 3.1.3.89
   DAMP + H2O → Deoxyadenosine + Phosphate  (cytosol)
   Genes: WP_068886288.1

71. Deoxyadenosine deaminase (DADA), EC 3.5.4.4
   Deoxyadenosine + H+ + H2O → Deoxyinosine + Ammonium  (cytosol)
   Genes: WP_068887131.1

72. Ribonucleoside-diphosphate reductase (GDP) (RNDR2), EC 1.17.4.1
   GDP + Reduced thioredoxin → DGDP + H2O + Oxidized thioredoxin  (cytosol)
   Genes: WP_068885391.1 or WP_068889009.1 or (WP_068886747.1 and WP_068886749.1)

73. Deoxyguanylate kinase (dGMP:ATP) (DGK1), EC 2.7.4.8
   ATP + DGMP ⇌ ADP + DGDP  (cytosol)
   Genes: WP_068889141.1

74. Nucleoside-diphosphate kinase (ATP:dGDP) (NDPK5), EC 2.7.4.6
   ATP + DGDP ⇌ ADP + DGTP  (cytosol)
   Genes: WP_068885430.1 or WP_068888640.1

75. Nucleoside triphosphate pyrophosphorylase (dgtp) (NTPP1), EC 3.6.1.19
   DGTP + H2O → DGMP + H+ + Diphosphate  (cytosol)
   Genes: WP_068885420.1 or WP_068887173.1 or WP_068889889.1

76. 5'-nucleotidase (dGMP) (NTD8), EC 3.1.3.89
   DGMP + H2O → Deoxyguanosine + Phosphate  (cytosol)
   Genes: WP_068886288.1

77. Nucleoside triphosphate tripolyhydrolase (NTPTP1), EC 3.1.5.1
   DGTP + H2O → Deoxyguanosine + Inorganic triphosphate  (cytosol)
   Genes: WP_068887319.1

78. Ribonucleoside-diphosphate reductase (UDP) (RNDR4), EC 1.17.4.1
   Reduced thioredoxin + UDP → DUDP + H2O + Oxidized thioredoxin  (cytosol)
   Genes: WP_068885391.1 or WP_068889009.1 or (WP_068886747.1 and WP_068886749.1)